Organism: Hymenobacter edaphi. Proteins placed by automatic annotation (unreviewed entries).

Member: tRNA (guanine(46)-N(7))-methyltransferase (EC 2.1.1.33). Genes: trmB (DLM85_04190, A0A328BTX6)
  guanosine(46) in tRNA + S-adenosyl-L-methionine = N(7)-methylguanosine(46) in tRNA + S-adenosyl-L-homocysteine [RHEA:42708]

Pathway: N(7)-methylguanine-tRNA biosynthesis (trna modification) in Hymenobacter edaphi.
